Gut microbiome atlas model msp_0984: Glycolysis / Gluconeogenesis
Organism: unclassified Sutterellaceae (metagenomic species pangenome msp_0984)
13 reactions.
The model file names no subsystems; reactions are grouped by the subsystem or pathway that their identifiers have in BiGG, VMH, KEGG or MetaCyc, so a group may be only a fragment of its pathway.

reaction | equation | compartment | EC | gene rule | PMID
rxn00011: pyruvate:thiamin diphosphate acetaldehydetransferase | Pyruvate + TPP + H+ -> CO2 + 2-Hydroxyethyl-ThPP | cytosol | 1.2.4.1, 2.2.1.6, 4.1.1.1 | - | -
rxn00459: 2-Phospho-D-glycerate hydro-lyase | 2-Phospho-D-glycerate <-> H2O + Phosphoenolpyruvate | cytosol | 4.2.1.11 | - | -
rxn00506: Acetaldehyde:NAD+ oxidoreductase | H2O + NAD + Acetaldehyde -> NADH + Acetate + 2 H+ | cytosol | 1.2.1.3, 1.2.1.5 | - | -
rxn00172: Acetate:CoA ligase (ADP-forming) | ATP + CoA + Acetate <-> ADP + Phosphate + Acetyl-CoA | cytosol | 6.2.1.13 | - | -
rxn00507: Acetaldehyde:NADP+ oxidoreductase | H2O + NADP + Acetaldehyde -> NADPH + Acetate + 2 H+ | cytosol | 1.2.1.3, 1.2.1.5, 1.2.1.4 | - | -
rxn00704: alpha-D-Glucose 1-phosphate 1,6-phosphomutase | Glucose-1-phosphate <-> D-glucose-6-phosphate | cytosol | 5.4.2.2, 5.4.2.5 | - | -
rxn01977: alpha-D-Glucose 6-phosphate ketol-isomerase | D-glucose-6-phosphate <-> beta-D-Glucose 6-phosphate | cytosol | 5.1.3.15, 5.3.1.9 | - | -
rxn02380: beta-D-Glucose 6-phosphate ketol-isomerase | beta-D-Glucose 6-phosphate <-> D-fructose-6-phosphate | cytosol | 5.3.1.9 | - | -
rxn00747: D-Glyceraldehyde-3-phosphate ketol-isomerase | Glyceraldehyde3-phosphate <-> Glycerone-phosphate | cytosol | 5.3.1.1 | - | -
rxn00781: D-Glyceraldehyde-3-phosphate:NAD+ oxidoreductase(phosphorylating) | NAD + Phosphate + Glyceraldehyde3-phosphate <-> NADH + 1,3-Bisphospho-D-glycerate | cytosol | 1.2.1.12, 1.2.1.13, 1.2.1.59 | - | -
rxn01100: ATP:3-phospho-D-glycerate 1-phosphotransferase | ADP + 1,3-Bisphospho-D-glycerate -> ATP + H+ + 3-Phosphoglycerate | cytosol | 2.7.2.3 | - | -
rxn01106: 2-Phospho-D-glycerate 2,3-phosphomutase | 2-Phospho-D-glycerate <-> 3-Phosphoglycerate | cytosol | 5.4.2.1, 5.4.2.4 | - | -
rxn01169: ATP:D-glucose 6-phosphotransferase | ATP + beta-D-Glucose -> ADP + beta-D-Glucose 6-phosphate | cytosol | 2.7.1.1, 2.7.1.2 | - | -